Clusters of the STRING functional association network
Organism: Pantoea dispersa
Each line gives the genes, then the name.

rhaT, rhaB, rhaA, rhaD, rhaM -> Rhamnose catabolic process, and Hexose transmembrane transport
galR, galT, galK, galM, lacZ, KTR99718.1 -> Galactose metabolic process, and Prolyl oligopeptidase family
KTR99561.1, KTR99562.1, xylB-2, KTR99564.1, KTR97446.1, KTR97095.1, KTR97096.1, KTR97097.1, KTR97098.1, KTR97099.1, KTR97100.1, KTR97101.1, KTR97102.1, KTR97103.1 -> Mostly uncharacterized, incl. Dihydroorotase activity, and Selenotransferase activity
KTR97099.1, KTR97100.1, KTR97101.1, KTR97102.1, KTR97103.1 -> Uncharacterized
KTR99561.1, KTR99562.1, xylB-2, KTR99564.1, KTR97446.1 -> Mixed, incl. mannitol-1-phosphate 5-dehydrogenase activity, and Xylose metabolism
glpX, glpK, KTR99861.1, glpT, KTR98049.1, glpG, glpE, glpD, KTR98052.1, KTR98053.1 -> Mixed, incl. Glycerol metabolic process, and C-terminal domain of alpha-glycerophosphate oxidase
KTR98049.1, glpG, glpE, KTR98052.1, KTR98053.1 -> Mixed, incl. Thiosulfate sulfurtransferase activity, and Serine protease
glpX, glpK, KTR99861.1, glpT, glpD -> Alditol phosphate metabolic process, and Fructose 1,6-bisphosphate 1-phosphatase activity
KTS01479.1, KTR99471.1, KTR99472.1, KTR99473.1, glk -> Mixed, incl. Glucokinase, and Thiamine pyrophosphate enzyme, central domain
mglB, mglA, mglC, KTS01223.1, rbsA, KTS01225.1, KTS01245.1, rbsA-2, KTS01247.1, KTS01248.1, KTS01249.1, KTS01250.1, KTS01251.1, rbsD, rbsA-3, rbsC, rbsB, rbsK, rbsR, rbsK-2, KTR99426.1, KTR99427.1, KTR99428.1, KTR99429.1, KTR99430.1, KTR99431.1, KTR99432.1, KTR98959.1, KTR98960.1, KTR98961.1, yjfF, KTR98965.1, araG, araH, KTR99229.1, KTR99117.1, KTR99118.1, KTR99230.1, KTR98697.1, KTR98698.1, KTR98699.1, KTR98700.1, KTR98701.1, KTR98702.1, KTR98703.1, rbsK-3, KTR98705.1, KTR98707.1, KTR98708.1, KTR98709.1, KTR98710.1, KTR98711.1, KTR98157.1, KTR98158.1, KTR98159.1, KTR98160.1, KTR98161.1, KTR98102.1, KTR98112.1 -> Mixed, incl. Branched-chain amino acid transport system / permease component, and Periplasmic binding protein domain
mglB, mglA, mglC, KTS01223.1, rbsA, KTS01225.1, rbsD, rbsA-3, rbsC, rbsB, rbsK, rbsR, rbsK-2, KTR99426.1, KTR99427.1, KTR99428.1, KTR99429.1, KTR99430.1, KTR99431.1, KTR99432.1, KTR98959.1, KTR98960.1, KTR98961.1, yjfF, KTR98965.1, araG, araH, KTR99229.1, KTR99117.1, KTR99118.1, KTR99230.1, KTR98697.1, KTR98698.1, KTR98699.1, KTR98700.1, KTR98701.1, KTR98702.1, KTR98703.1, rbsK-3, KTR98705.1, KTR98707.1, KTR98708.1, KTR98709.1, KTR98710.1, KTR98711.1, KTR98157.1, KTR98158.1, KTR98159.1, KTR98160.1, KTR98161.1, KTR98102.1, KTR98112.1 -> Mixed, incl. Branched-chain amino acid transport system / permease component, and Periplasmic binding protein domain
mglB, mglA, mglC, KTS01223.1, rbsA, KTS01225.1, rbsD, rbsA-3, rbsC, rbsB, rbsK, rbsR, rbsK-2, KTR99426.1, KTR99427.1, KTR99428.1, KTR99429.1, KTR99430.1, KTR99431.1, KTR99432.1, KTR98959.1, KTR98960.1, KTR98961.1, yjfF, KTR98965.1, araG, araH, KTR99229.1, KTR99117.1, KTR99118.1, KTR99230.1, KTR98157.1, KTR98158.1, KTR98159.1, KTR98160.1, KTR98161.1, KTR98102.1 -> Mixed, incl. Branched-chain amino acid transport system / permease component, and Periplasmic binding protein domain
mglB, mglA, mglC, KTS01223.1, rbsA, KTS01225.1, rbsD, rbsA-3, rbsC, rbsB, rbsK, rbsR, KTR98959.1, KTR98960.1, KTR98961.1, yjfF, KTR98965.1, araG, araH, KTR99229.1, KTR99117.1, KTR99118.1, KTR99230.1, KTR98157.1, KTR98158.1, KTR98159.1, KTR98160.1, KTR98161.1, KTR98102.1 -> Branched-chain amino acid transport system / permease component, and Periplasmic binding protein domain
mglB, mglA, mglC, KTS01223.1, rbsA, KTS01225.1, KTR98959.1, KTR98960.1, KTR98961.1, yjfF, KTR98965.1, araG, araH, KTR99229.1, KTR99117.1, KTR99118.1, KTR99230.1, KTR98157.1, KTR98158.1, KTR98159.1, KTR98160.1, KTR98161.1, KTR98102.1 -> Branched-chain amino acid transport system / permease component, and Periplasmic binding protein domain
mglB, mglA, mglC, KTS01223.1, rbsA, KTS01225.1, KTR98959.1, KTR98960.1, KTR98961.1, yjfF, KTR98965.1, araG, araH, KTR99229.1, KTR99117.1, KTR99118.1, KTR99230.1, KTR98102.1 -> Periplasmic binding protein domain, and Branched-chain amino acid transport system / permease component
KTS01223.1, rbsA, KTS01225.1, KTR98959.1, KTR98960.1, KTR98961.1, yjfF, KTR99229.1, KTR99117.1, KTR99118.1, KTR99230.1, KTR98102.1 -> Branched-chain amino acid transport system / permease component, and Periplasmic binding protein domain
KTR99229.1, KTR99117.1, KTR99118.1, KTR99230.1, KTR98102.1 -> Periplasmic binding protein domain, and Branched-chain amino acid transport system / permease component
KTR98157.1, KTR98158.1, KTR98159.1, KTR98160.1, KTR98161.1 -> Mixed, incl. Ribulokinase activity, and Autoinducer AI-2 transmembrane transport
rbsD, rbsA-3, rbsC, rbsB, rbsK, rbsR -> Mixed, incl. Phosphomethylpyrimidine kinase, and Pentose catabolic process
rbsK-2, KTR99426.1, KTR99427.1, KTR99428.1, KTR99429.1, KTR99430.1, KTR99431.1 -> Mixed, incl. Ribulose-phosphate 3 epimerase family, and Autoinducer AI-2 transmembrane transport
KTR98697.1, KTR98698.1, KTR98699.1, KTR98700.1, KTR98701.1, KTR98702.1, KTR98703.1, KTR98705.1, KTR98707.1, KTR98708.1, KTR98709.1, KTR98710.1, KTR98711.1 -> Mixed, incl. Peptidase family M20/M25/M40, and Branched-chain amino acid transport system / permease component
KTR98701.1, KTR98705.1, KTR98707.1, KTR98708.1, KTR98709.1, KTR98710.1, KTR98711.1 -> Mixed, incl. Acetylornithine deacetylase activity, and Glutamine metabolic process
KTR98697.1, KTR98698.1, KTR98699.1, KTR98700.1, KTR98702.1, KTR98703.1 -> Mixed, incl. TENA/THI-4/PQQC family, and Autoinducer AI-2 transmembrane transport
KTS01245.1, rbsA-2, KTS01247.1, KTS01248.1, KTS01249.1, KTS01250.1, KTS01251.1 -> Mixed, incl. Fructose-bisphosphate aldolase class-II, and pfkB family carbohydrate kinase
xylB, xylA, xylF, xylG, KTR99711.1, KTR99712.1 -> Mixed, incl. Xylose metabolism, and Pentose transmembrane transport
nfo, nth, KTS00589.1, KTS00187.1, KTS00188.1, tag, ung -> Base-excision repair, and DNA dealkylation
deoR, KTR99088.1, KTR99089.1, KTR99090.1, KTR99091.1, KTR99092.1, KTR99093.1, KTR99224.1, KTR99094.1, KTR99095.1, KTR99126.1, KTR99127.1, KTR99128.1, KTR99130.1, KTR99131.1 -> Mixed, incl. Putative sugar-binding domain, and DeoR C terminal sensor domain
KTR99088.1, KTR99089.1, KTR99090.1, KTR99091.1, KTR99092.1, KTR99093.1, KTR99224.1, KTR99094.1 -> Mixed, incl. Putative sugar-binding domain, and C-terminal domain of alpha-glycerophosphate oxidase
KTR99126.1, KTR99127.1, KTR99128.1, KTR99130.1, KTR99131.1 -> Mixed, incl. Dak1 domain, and Putative sugar-binding domain
KTS01349.1, KTS00917.1, KTS00112.1, adhP, KTS00368.1, KTS00369.1 -> Mixed, incl. Glycerol metabolic process, and Bacterial regulatory protein, Fis family
KTS01148.1, KTR98969.1, KTR98443.1, iolG, KTR97996.1, iolE, iolG-2, iolD, iolC, iolB, KTR98110.1, crcB, cobB, KTR97651.1, KTR97652.1, KTR97653.1, KTR97654.1 -> Inositol catabolic process, and Xylose isomerase-like TIM barrel
KTR98443.1, iolG, KTR97996.1, iolE, iolG-2, iolD, iolC, iolB, KTR97651.1, KTR97652.1, KTR97654.1 -> Inositol catabolic process, and Xylose isomerase-like TIM barrel
iolE, iolG-2, iolD, iolC, iolB -> Inositol catabolic process
KTS01317.1, KTS01318.1, KTS01319.1, KTS01320.1, KTS01321.1, ugpQ, ugpC, ugpE, ugpA, ugpB, KTR99121.1, KTR99122.1, KTR99123.1, KTR99124.1, KTR99125.1, ugpC-2, KTR98552.1, KTR98269.1, KTR98270.1, KTR98271.1, ugpC-3, KTR98415.1, KTR98416.1, KTR98417.1, KTR98418.1, KTR98419.1, malG, malF, malE, malK, lamB, malM, malT -> Mixed, incl. Maltose transmembrane transporter activity, and Bacterial extracellular solute-binding protein
ugpQ, ugpC, ugpE, ugpA, ugpB, KTR99121.1, KTR99122.1, KTR99123.1, KTR99124.1, KTR99125.1, ugpC-2, KTR98552.1, KTR98269.1, KTR98270.1, KTR98271.1, ugpC-3, KTR98415.1, KTR98416.1, KTR98417.1, KTR98418.1, KTR98419.1, malG, malF, malE, malK, lamB, malM, malT -> Mixed, incl. Maltose transmembrane transporter activity, and Bacterial extracellular solute-binding protein
ugpQ, ugpC, ugpE, ugpA, ugpB, KTR99121.1, KTR99122.1, KTR99123.1, KTR99124.1, KTR99125.1, ugpC-2, KTR98552.1, KTR98269.1, KTR98270.1, KTR98271.1, ugpC-3, KTR98415.1, KTR98416.1, KTR98417.1, KTR98418.1, KTR98419.1 -> Mixed, incl. Bacterial extracellular solute-binding protein, and ABC-type maltose transporter activity
ugpQ, ugpC, ugpE, ugpA, ugpB, KTR99121.1, KTR99122.1, KTR99123.1, KTR99124.1, KTR99125.1, ugpC-2, KTR98552.1, KTR98269.1, KTR98270.1, KTR98271.1 -> Mixed, incl. Bacterial extracellular solute-binding protein, and ABC-type maltose transporter activity
ugpQ, ugpC, ugpE, ugpA, ugpB, KTR99121.1, KTR99122.1, KTR99123.1, KTR99124.1, KTR99125.1 -> Mixed, incl. glycerol-3-phosphate transmembrane transport, and Bacterial extracellular solute-binding protein
KTR99121.1, KTR99122.1, KTR99123.1, KTR99124.1, KTR99125.1 -> Mixed, incl. glycerol-3-phosphate transmembrane transport, and Calcineurin-like phosphoesterase
ugpQ, ugpC, ugpE, ugpA, ugpB -> Mixed, incl. glycerol-3-phosphate transmembrane transport, and Bacterial extracellular solute-binding protein
